Organism: Thermocrinis minervae. Proteins placed by automatic annotation (unreviewed entries).

Member: ribonucleoside-diphosphate reductase (EC 1.17.4.1). Genes: SAMN05444391_0979 (A0A1M6SCY4), SAMN05444391_1310 (A0A1M6T5N6)
  a 2'-deoxyribonucleoside 5'-diphosphate + [thioredoxin]-disulfide + H2O = a ribonucleoside 5'-diphosphate + [thioredoxin]-dithiol [RHEA:23252]

Pathway: DNA replication (genetic information processing) in Thermocrinis minervae.
